Pathway: Carbon fixation in photosynthetic organisms - Polaribacter sejongensis
KEGG pathway pun00710
Organism: Polaribacter sejongensis (Prokaryotes > Bacteria > Bacteroidota > Polaribacter)
Projected from a reference pathway through KEGG orthologs, so not all of it need apply to this organism.
Class: Metabolism > Energy metabolism

CAM (Crassulacean acid metabolism), dark (module M00168, complete in this genome)
Step 1: Phosphoenolpyruvate + CO2 => Oxaloacetate. Orthophosphate + Oxaloacetate <=> H2O + Phosphoenolpyruvate + CO2 (R00345, EC 4.1.1.31). Catalysed by phosphoenolpyruvate carboxylase: NQP51_10435.
Step 2: Oxaloacetate => (S)-Malate. (S)-Malate + NAD+ <=> Oxaloacetate + NADH + H+ (R00342, EC 1.1.1.37). Catalysed by malate dehydrogenase: mdh (NQP51_15995).

Reductive pentose phosphate cycle (Calvin cycle) (module M00165, partly present)
Step 1: CO2 + D-Ribulose 1,5-bisphosphate => 3-Phospho-D-glycerate. Reaction R00024. No gene is listed for this step.
Step 2: 3-Phospho-D-glycerate => 3-Phospho-D-glyceroyl phosphate. ATP + 3-Phospho-D-glycerate <=> ADP + 3-Phospho-D-glyceroyl phosphate (R01512, EC 2.7.2.3). Catalysed by phosphoglycerate kinase: NQP51_12530.
Step 3: 3-Phospho-D-glyceroyl phosphate => D-Glyceraldehyde 3-phosphate. D-Glyceraldehyde 3-phosphate + Orthophosphate + NAD+ <=> 3-Phospho-D-glyceroyl phosphate + NADH + H+ (R01061, EC 1.2.1.12). Catalysed by glyceraldehyde 3-phosphate dehydrogenase (phosphorylating): gap (NQP51_05515), NQP51_00070.
Step 4: D-Glyceraldehyde 3-phosphate <=> Glycerone phosphate (R01015, EC 5.3.1.1). Catalysed by triosephosphate isomerase (TIM): tpiA (NQP51_15395).
Step 5: D-Glyceraldehyde 3-phosphate + Glycerone phosphate => D-Fructose 1,6-bisphosphate. D-Fructose 1,6-bisphosphate <=> Glycerone phosphate + D-Glyceraldehyde 3-phosphate (R01068, EC 4.1.2.13). Catalysed by fructose-bisphosphate aldolase, class II: fbaA (NQP51_09265).
Step 6: D-Fructose 1,6-bisphosphate => D-Fructose 6-phosphate. D-Fructose 1,6-bisphosphate + H2O <=> D-Fructose 6-phosphate + Orthophosphate (R00762, EC 3.1.3.11). Catalysed by fructose-1,6-bisphosphatase I: fbp (NQP51_09390).
Step 7: D-Fructose 6-phosphate + D-Glyceraldehyde 3-phosphate <=> D-Erythrose 4-phosphate + D-Xylulose 5-phosphate (R01067, EC 2.2.1.1). Catalysed by transketolase: NQP51_05180, NQP51_14060, NQP51_01980.
Step 8: D-Erythrose 4-phosphate + Glycerone phosphate => Sedoheptulose 1,7-bisphosphate. Sedoheptulose 1,7-bisphosphate <=> Glycerone phosphate + D-Erythrose 4-phosphate (R01829, EC 4.1.2.13). Catalysed by fructose-bisphosphate aldolase, class II: fbaA.
Step 9: From the product of step 7: D-Erythrose 4-phosphate + D-Fructose 6-phosphate => Sedoheptulose 7-phosphate + D-Glyceraldehyde 3-phosphate. Sedoheptulose 7-phosphate + D-Glyceraldehyde 3-phosphate <=> D-Erythrose 4-phosphate + D-Fructose 6-phosphate (R08575, EC 2.2.1.2). Catalysed by transaldolase: fsa (NQP51_05820), fsa (NQP51_14065).
Step 10: From the product of step 8: Sedoheptulose 1,7-bisphosphate => Sedoheptulose 7-phosphate. Reaction R01845. No gene is listed for this step.
Step 11: Sedoheptulose 7-phosphate + D-Glyceraldehyde 3-phosphate <=> D-Ribose 5-phosphate + D-Xylulose 5-phosphate (R01641, EC 2.2.1.1). Catalysed by transketolase: NQP51_05180, NQP51_14060, NQP51_01980.
Step 12: D-Ribose 5-phosphate <=> D-Ribulose 5-phosphate (R01056, EC 5.3.1.6). Catalysed by ribose 5-phosphate isomerase B: rpiB (NQP51_11735).
Step 13: From the product of step 11: D-Xylulose 5-phosphate => D-Ribulose 5-phosphate. D-Ribulose 5-phosphate <=> D-Xylulose 5-phosphate (R01529, EC 5.1.3.1). Catalysed by ribulose-phosphate 3-epimerase: rpe (NQP51_14555).
Step 14: D-Ribulose 5-phosphate => D-Ribulose 1,5-bisphosphate. Reaction R01523. No gene is listed for this step.

Further reactions
Oxaloacetate => Phosphoenolpyruvate. ATP + Oxaloacetate <=> ADP + Phosphoenolpyruvate + CO2 (R00341, EC 4.1.1.49). Catalysed by phosphoenolpyruvate carboxykinase (ATP): pckA (NQP51_05195), pckA (NQP51_14765).
(S)-Malate <=> Pyruvate + CO2. (S)-Malate + NADP+ <=> Pyruvate + CO2 + NADPH + H+ (R00216, EC 1.1.1.40). Catalysed by malate dehydrogenase (oxaloacetate-decarboxylating)(NADP+): NQP51_12620.

Modules complete in this genome
CAM (Crassulacean acid metabolism), dark (M00168)
